Histidine metabolism - Entamoeba dispar
KEGG pathway edi00340
Organism: Entamoeba dispar (Eukaryotes > Protists > Amoebozoa > Entamoeba)
Projected from a reference pathway through KEGG orthologs, so not all of it need apply to this organism.
Class: Metabolism > Amino acid metabolism

Reactions
- Imidazole-4-acetaldehyde => Imidazole-4-acetate. Imidazole-4-acetaldehyde + NAD+ + H2O <=> Imidazole-4-acetate + NADH + H+ (R04065, EC 1.2.1.3). Catalysed by aldehyde dehydrogenase (NAD+): EDI_256950.
- Carnosine => beta-Alanyl-N(pi)-methyl-L-histidine. S-Adenosyl-L-methionine + Carnosine <=> S-Adenosyl-L-homocysteine + beta-Alanyl-N(pi)-methyl-L-histidine (R02144, EC 2.1.1.22). Catalysed by carnosine N-methyltransferase: EDI_227600.
